Organism: Lupinus albus
Source: MapMan bin assignment (PLAZA 5.0)

Biosynthesis (14):
Lalb_Chr00c02g0404101 Lalb_Chr01g0008141 Lalb_Chr01g0008201 Lalb_Chr04g0249801 Lalb_Chr04g0263951 Lalb_Chr07g0187641 Lalb_Chr16g0378561 Lalb_Chr17g0335881 Lalb_Chr17g0347421 Lalb_Chr20g0108901 Lalb_Chr21g0313301 Lalb_Chr21g0317811 Lalb_Chr25g0285361 Lalb_Chr25g0285611

Perception and signalling (41):
Lalb_Chr01g0005041, Lalb_Chr01g0015821, Lalb_Chr02g0145691, Lalb_Chr03g0028441, Lalb_Chr04g0264171, Lalb_Chr05g0216101, Lalb_Chr05g0221651, Lalb_Chr07g0180981, Lalb_Chr07g0191111, Lalb_Chr08g0232431, Lalb_Chr08g0244931, Lalb_Chr09g0320081, Lalb_Chr09g0325691, Lalb_Chr09g0330411, Lalb_Chr10g0096021, Lalb_Chr10g0100411, Lalb_Chr11g0063241, Lalb_Chr11g0066631, Lalb_Chr11g0074461, Lalb_Chr11g0075081, Lalb_Chr14g0362001, Lalb_Chr14g0370581, Lalb_Chr14g0375511, Lalb_Chr15g0084651, Lalb_Chr16g0376381,
Lalb_Chr16g0385111, Lalb_Chr17g0338571, Lalb_Chr17g0342501, Lalb_Chr17g0346911, Lalb_Chr18g0053391, Lalb_Chr19g0136231, Lalb_Chr20g0110491, Lalb_Chr21g0308671, Lalb_Chr22g0353541, Lalb_Chr24g0393361, Lalb_Chr24g0393661, Lalb_Chr24g0393731, Lalb_Chr24g0394051, Lalb_Chr24g0398201, Lalb_Chr24g0399641, Lalb_Chr25g0287111

Conjugation and degradation (8):
Lalb_Chr05g0229211, Lalb_Chr05g0215161, Lalb_Chr05g0219181, Lalb_Chr16g0384731, Lalb_Chr14g0368661, Lalb_Chr16g0380411, Lalb_Chr09g0325021, Lalb_Chr22g0355121

Transport (8):
Lalb_Chr04g0256341, Lalb_Chr05g0230201, Lalb_Chr10g0097961, Lalb_Chr13g0303411, Lalb_Chr17g0340301, Lalb_Chr17g0340311, Lalb_Chr17g0340321, Lalb_Chr17g0340351

MapMan bin: Phytohormone action > abscisic acid
Identifier: 11.1
Parent bin: Phytohormone action
Child terms with annotated genes: Phytohormone action > abscisic acid > biosynthesis (14); Phytohormone action > abscisic acid > perception and signalling (41); Phytohormone action > abscisic acid > conjugation and degradation (8); Phytohormone action > abscisic acid > transport (8)
